MapMan bin: Photosynthesis > photophosphorylation > chlororespiration > NADH dehydrogenase-like (NDH) complex > subcomplex A > component NdhO
Species: Miscanthus sinensis
Database: MapMan bin assignment (PLAZA 5.0)
Identifier: 1.1.8.1.2.8
Parent bin: Photosynthesis > photophosphorylation > chlororespiration > NADH dehydrogenase-like (NDH) complex > subcomplex A

Genes assigned to this bin (2):
- Misin05G386700
- Misin06G393800
